A KEGG organism pathway
Organism: Spirillospora sp. NBC_01491 (Prokaryotes > Bacteria > Actinomycetota > Spirillospora)
The steps and any description are KEGG's general ones. This genome's genes are matched to them by orthology.

Reactions
Trinitrotoluene => 4-Hydroxylamino-2,6-dinitrotoluene. Trinitrotoluene + 2 NADPH + 2 H+ <=> 4-Hydroxylamino-2,6-dinitrotoluene + 2 NADP+ + H2O (R08014, EC 1.-.-.-). Catalysed by N-ethylmaleimide reductase: OHA34_18965, OHA34_26610.
2,4-Diamino-6-nitrotoluene <=> 2,4-Diamino-6-hydroxylaminotoluene (R08034, EC 1.12.99.6). Catalysed by hydrogenase large subunit: OHA34_08360; hydrogenase small subunit: OHA34_08355.
Trinitrotoluene => 4-Hydroxylamino-2,6-dinitrotoluene. Trinitrotoluene + 2 NADH + 2 H+ <=> 4-Hydroxylamino-2,6-dinitrotoluene + 2 NAD+ + H2O (R08017, EC 1.-.-.-). Catalysed by N-ethylmaleimide reductase: OHA34_18965, OHA34_26610.
Trinitrotoluene => 2-Hydroxylamino-4,6-dinitrotoluene. Trinitrotoluene + 2 NADH + 2 H+ <=> 2-Hydroxylamino-4,6-dinitrotoluene + 2 NAD+ + H2O (R08042, EC 1.-.-.-). Catalysed by N-ethylmaleimide reductase: OHA34_18965, OHA34_26610.

The pathway described above: Nitrotoluene degradation - Spirillospora sp. NBC_01491
KEGG pathway spiq00633
Class: Metabolism > Xenobiotics biodegradation and metabolism
